L-valine degradation in Pyrus ussuriensis x Pyrus communis

Class: Amino-acid degradation. Proteins placed by automatic annotation (unreviewed entries).

Member: 3-hydroxyisobutyrate dehydrogenase (EC 1.1.1.31). Genes: D8674_027693 (A0A5N5IC13)
  3-hydroxy-2-methylpropanoate + NAD(+) = 2-methyl-3-oxopropanoate + NADH + H(+) [RHEA:17681]
